ammonium transport

Organism: Arabidopsis halleri
Source: AhalleriCyc enzyme list, placed on PMN pathways by enzyme name (computationally predicted pathway/genome database)

Identifier: PWY-5986
Pathway class: Nitrogen Compound Metabolism; Transport
Evidence in the reference record: experimental
References: PMID 17026539

Summary (from the reference record of this pathway):
Ammonium transport is necessary to transport ammonium from the soil into the root plasma. They play a role in making available ammonium for several metabolic processes, like the conversion of glycine to serine in the photorespiratory nitrogen cycle, deamination of pheylalanine, and degradation of amino acids. The protonated form of ammonium is the one that is available from the soil. It is common in the cytosol, mitochondria, vacoules and in the phloem and xylem of plants. Physiological studies have shown that there are two types of ammonium transporters, HAT and LAT i.e high and low affinity transporters in plants [PMID 1261225]. The expression of these transporters in shoots and roots indicate that they could be involved in intracellular transport within the plant in addition to transporting ammonium from the soil across the root plasma membrane [PMID 14701935]. These are transmembrane proteins belonging to ammonium transporter/methylamine permease/rhesus (AMT/MEP/Rh) protein family, present in all organisms [PMID 17026539].

Reactions in order:
1. ammonium [out] => ammonium [in] (RXN-9615)
   enzyme: ammonium transporter, encoded by Ah3G30220, Ah7G32180, Ah3G30230

Genes (3): Ah3G30220, Ah7G32180, Ah3G30230
